juniperonate biosynthesis in Chrysoparadoxa australica
Subsystem of phaeogem Chrysoparadoxa australica, a genome-scale metabolic model of Chrysoparadoxa australica. It holds 4 reactions and 13 genes.

- malonyl-CoA + α-linolenoyl-CoA + H+ -> (11Z,14Z,17Z)-3-oxoicosatrienoyl-CoA + coenzyme A + CO2 in the cytosol. RXN-13441, encoded by (C_australica_Contig_237_16_1) or (C_australica_Contig_1558_3_1) or (C_australica_Contig_120_13_13) or (C_australica_Contig_603_9_1) or (C_australica_Contig_732_1_3) or (C_australica_Contig_874_7_2).
- (11Z,14Z,17Z)-3-oxoicosatrienoyl-CoA + NAD(P)H + H+ -> (3R,11Z,14Z,17Z)-3-hydroxyicosatrienoyl-CoA + NAD(P)+ in the cytosol. RXN-12994, encoded by (C_australica_Contig_227_12_1) or (C_australica_Contig_2192_1_1) or (C_australica_Contig_1716_3_3).
- (3R,11Z,14Z,17Z)-3-hydroxyicosatrienoyl-CoA -> (2E,11Z,14Z,17Z)-icosatetraenoyl-CoA + H2O in the cytosol. RXN-13001, encoded by (C_australica_Contig_131_1_3) or (C_australica_Contig_599_16_2).
- (2E,11Z,14Z,17Z)-icosatetraenoyl-CoA + NADH + H+ -> (11Z,14Z,17Z)-icosatrienoyl-CoA + NAD+ in the cytosol. RXN-12997, encoded by (C_australica_Contig_1029_4_5) or (C_australica_Contig_1108_3_1).